Thiamine metabolism - Comamonas aquatica
KEGG pathway caqt00730
Organism: Comamonas aquatica (Prokaryotes > Bacteria > Betaproteobacteria > Comamonas)
Projected from a reference pathway through KEGG orthologs, so not all of it need apply to this organism.
Class: Metabolism > Metabolism of cofactors and vitamins

[Thiamine biosynthesis, prokaryotes, AIR (+ DXP/glycine) => TMP/TPP (module M00895, partly present)]
1. Sulfur-carrier protein => Adenylyl-[sulfur-carrier protein]. Reaction R07459. No gene is listed for this step.
2. Adenylyl-[sulfur-carrier protein] => Thiocarboxy-[sulfur-carrier protein]. Reaction R07461. No gene is listed for this step.
3. New starting compound: Glycine => Iminoglycine. Glycine + Oxygen <=> Iminoglycine + Hydrogen peroxide (R07463, EC 1.4.3.19). Catalysed by glycine oxidase: KAQ61_09705.
4. 1-Deoxy-D-xylulose 5-phosphate + Iminoglycine + Thiocarboxy-[sulfur-carrier protein] => 2-[(2R,5Z)-2-Carboxy-4-methylthiazol-5(2H)-ylidene]ethyl phosphate. 1-Deoxy-D-xylulose 5-phosphate + Iminoglycine + Thiocarboxy-[sulfur-carrier protein] <=> 2-[(2R,5Z)-2-Carboxy-4-methylthiazol-5(2H)-ylidene]ethyl phosphate + Sulfur-carrier protein + 2 H2O (R10247, EC 2.8.1.10). Catalysed by thiazole synthase: KAQ61_09715.
5. 2-[(2R,5Z)-2-Carboxy-4-methylthiazol-5(2H)-ylidene]ethyl phosphate => 2-(2-Carboxy-4-methylthiazol-5-yl)ethyl phosphate. Reaction R09977. No gene is listed for this step.
6. New starting compound: Aminoimidazole ribotide => 4-Amino-2-methyl-5-(phosphooxymethyl)pyrimidine. Aminoimidazole ribotide + S-Adenosyl-L-methionine <=> 4-Amino-2-methyl-5-(phosphooxymethyl)pyrimidine + 5'-Deoxyadenosine + L-Methionine + Formate + CO (R03472, EC 4.1.99.17). Catalysed by phosphomethylpyrimidine synthase: thiC (KAQ61_10975).
7. 4-Amino-2-methyl-5-(phosphooxymethyl)pyrimidine => 4-Amino-5-hydroxymethyl-2-methylpyrimidine diphosphate. ATP + 4-Amino-2-methyl-5-(phosphooxymethyl)pyrimidine <=> ADP + 4-Amino-5-hydroxymethyl-2-methylpyrimidine diphosphate (R04509, EC 2.7.4.7). Catalysed by hydroxymethylpyrimidine/phosphomethylpyrimidine kinase: KAQ61_13080, thiD (KAQ61_09700).
8. 4-Amino-5-hydroxymethyl-2-methylpyrimidine diphosphate + 2-(2-Carboxy-4-methylthiazol-5-yl)ethyl phosphate => Thiamin monophosphate. 4-Amino-5-hydroxymethyl-2-methylpyrimidine diphosphate + 2-(2-Carboxy-4-methylthiazol-5-yl)ethyl phosphate <=> Thiamin monophosphate + Diphosphate + CO2 (R10712, EC 2.5.1.3). Catalysed by thiamine-phosphate pyrophosphorylase: thiE (KAQ61_09720).
9. Thiamin monophosphate => Thiamin diphosphate. ATP + Thiamin monophosphate <=> ADP + Thiamin diphosphate (R00617, EC 2.7.4.16). Catalysed by thiamine-monophosphate kinase: thiL (KAQ61_15480).

[Thiamine salvage pathway, HMP/HET => TMP (module M00899, partly present)]
1. 5-(2-Hydroxyethyl)-4-methylthiazole => 4-Methyl-5-(2-phosphooxyethyl)thiazole. Reaction R04448. No gene is listed for this step.
2. New starting compound: 4-Amino-5-hydroxymethyl-2-methylpyrimidine => 4-Amino-2-methyl-5-(phosphooxymethyl)pyrimidine. ATP + 4-Amino-5-hydroxymethyl-2-methylpyrimidine <=> ADP + 4-Amino-2-methyl-5-(phosphooxymethyl)pyrimidine (R03471, EC 2.7.1.49). Catalysed by hydroxymethylpyrimidine/phosphomethylpyrimidine kinase: KAQ61_13080, thiD.
3. 4-Amino-2-methyl-5-(phosphooxymethyl)pyrimidine => 4-Amino-5-hydroxymethyl-2-methylpyrimidine diphosphate. Reaction R04509 (KAQ61_13080, thiD), as in step 7 of module M00895.
4. 4-Amino-5-hydroxymethyl-2-methylpyrimidine diphosphate + 4-Methyl-5-(2-phosphooxyethyl)thiazole => Thiamin monophosphate. 4-Amino-5-hydroxymethyl-2-methylpyrimidine diphosphate + 4-Methyl-5-(2-phosphooxyethyl)thiazole <=> Diphosphate + Thiamin monophosphate (R03223, EC 2.5.1.3). Catalysed by thiamine-phosphate pyrophosphorylase: thiE.

[Further reactions]
  Thiamin monophosphate => Thiamine. Thiamin monophosphate + H2O <=> Thiamine + Orthophosphate (R02135, EC 3.1.3.100). Catalysed by ribosome biogenesis GTPase / thiamine phosphate phosphatase: rsgA (KAQ61_01505).
  Thiamin diphosphate => Thiamin monophosphate. Thiamin diphosphate + H2O <=> Thiamin monophosphate + Orthophosphate (R00615, EC 3.6.1.-). Catalysed by ribosome biogenesis GTPase / thiamine phosphate phosphatase: rsgA.
  Thiamin diphosphate => Thiamin triphosphate. Thiamin diphosphate + ADP <=> Thiamin triphosphate + AMP (R11319, EC 2.7.4.3). Catalysed by adenylate kinase: adk (KAQ61_06620).
  Thiamine => 4-Amino-5-hydroxymethyl-2-methylpyrimidine + 5-(2-Hydroxyethyl)-4-methylthiazole. Thiamine + H2O <=> 4-Amino-5-hydroxymethyl-2-methylpyrimidine + 5-(2-Hydroxyethyl)-4-methylthiazole + H+ (R02133, EC 3.5.99.2). Catalysed by thiaminase (transcriptional activator TenA): tenA (KAQ61_13290), KAQ61_07345.
  4-Amino-5-aminomethyl-2-methylpyrimidine => 4-Amino-5-hydroxymethyl-2-methylpyrimidine. 4-Amino-5-aminomethyl-2-methylpyrimidine + H2O <=> 4-Amino-5-hydroxymethyl-2-methylpyrimidine + Ammonia (R09993, EC 3.5.99.2). Catalysed by thiaminase (transcriptional activator TenA): tenA, KAQ61_07345.
  D-Glyceraldehyde 3-phosphate + Pyruvate => 1-Deoxy-D-xylulose 5-phosphate. Pyruvate + D-Glyceraldehyde 3-phosphate <=> 1-Deoxy-D-xylulose 5-phosphate + CO2 (R05636, EC 2.2.1.7). Catalysed by 1-deoxy-D-xylulose-5-phosphate synthase: dxs (KAQ61_03120).
  [Enzyme]-cysteine + L-Cysteine => [Enzyme]-S-sulfanylcysteine. [Enzyme]-cysteine + L-Cysteine <=> [Enzyme]-S-sulfanylcysteine + L-Alanine (R07460, EC 2.8.1.7). Catalysed by cysteine desulfurase: KAQ61_06160.
